1,4-dihydroxy-2-naphthoate biosynthesis in Deinococcus phoenicis

Class: Quinol/quinone metabolism. Proteins placed by automatic annotation (unreviewed entries).

Other members. Genes: DEIPH_ctg035orf0048 (A0A016QP18), DEIPH_ctg010orf0004 (A0A016QTN2)
